Organism: Ruminococcus bromii. Proteins placed by automatic annotation (unreviewed entries).

Other members. Genes: efp (RBATCC27255_01676, A0A2N0UJW4)

Pathway: polypeptide chain elongation (protein biosynthesis) in Ruminococcus bromii.
